Glycine and Serine Metabolism in Corynebacterium urealyticum DSM 7109
Subsystem of EMBL GEMs Corynebacterium urealyticum DSM 7109, a genome-scale metabolic model of Corynebacterium urealyticum DSM 7109. It holds 9 reactions and 11 genes.
The model file names no subsystems; reactions are grouped by the subsystem or pathway that their identifiers have in BiGG, VMH, KEGG or MetaCyc, so a group may be only a fragment of its pathway.

1. D-serine dehydrogenase
   NADP+ + D-Serine ⇌ 2-Aminomalonate semialdehyde + H+ + NADPH  (cytosol)
   Genes: CKV82_RS07790 [WP_012359344_1]

2. L-serine dehydrogenase, EC 1.1.1.276
   NADP+ + L-Serine ⇌ 2-Aminomalonate semialdehyde + H+ + NADPH  (cytosol)
   Genes: CKV82_RS07790 [WP_012359344_1]

3. Glycerate kinase, EC 2.7.1.31
   ATP + (R)-Glycerate → D-Glycerate 2-phosphate + ADP + H+  (cytosol)
   Genes: CKV82_RS05995 [WP_041628524_1]

4. Phosphoglycerate dehydrogenase, EC 1.1.1.95
   3-Phospho-D-glycerate + NAD+ → 3-Phosphohydroxypyruvate + H+ + NADH  (cytosol)
   Genes: serA [WP_012360008_1] or CKV82_RS06260 [WP_012361033_1]

5. Phosphoserine transaminase, EC 2.6.1.52
   3-Phosphohydroxypyruvate + L-Glutamate → 2-Oxoglutarate + O-Phospho-L-serine  (cytosol)
   Genes: serC [WP_012360794_1]

6. Phosphoserine phosphatase (L-serine), EC 3.1.3.3
   H2O + O-Phospho-L-serine → Phosphate + L-Serine  (cytosol)
   Genes: WP_012359488.1 or CKV82_RS02250 [WP_012360266_1] or serB [WP_012360723_1]

7. Glycine hydroxymethyltransferase, reversible, EC 2.1.2.1
   L-Serine + 5,6,7,8-Tetrahydrofolate ⇌ Glycine + H2O + 5,10-Methylenetetrahydrofolate  (cytosol)
   Genes: glyA [WP_012359856_1]

8. L-serine deaminase, EC 4.3.1.19
   L-Serine → Ammonium + Pyruvate  (cytosol)
   Genes: ilvA [WP_012359983_1]

9. D-serine deaminase, EC 4.3.1.18
   D-Serine → Ammonium + Pyruvate  (cytosol)
   Genes: CKV82_RS06040 [WP_012360990_1]